Organism: Callithrix jacchus

Ligands in cell-cell communication lists:
- RTN4: listed by ConnectomeDB2025; inferred from the human pair; PMID 15694322

Receptor: TNFRSF19